EMBL GEMs Mariniphaga anaerophila DSM 26910: Valine, leucine, and isoleucine metabolism
Organism: Mariniphaga anaerophila DSM 26910
15 reactions and 15 genes.
The model file names no subsystems; reactions are grouped by the subsystem or pathway that their identifiers have in BiGG, VMH, KEGG or MetaCyc, so a group may be only a fragment of its pathway.

- H+ + 2 Pyruvate => (S)-2-Acetolactate + CO2 in the cytosol. Acetolactate synthase (EC 2.2.1.6), encoded by (WP_073000960.1 and WP_073001151.1) or (WP_073000960.1 and WP_083570708.1).
- (R)-2,3-Dihydroxy-3-methylbutanoate + NADP+ <=> (S)-2-Acetolactate + H+ + NADPH in the cytosol. Ketol-acid reductoisomerase (2,3-dihydroxy-3-methylbutanoate) (EC 1.1.1.86), no gene assigned.
- (R)-2,3-Dihydroxy-3-methylbutanoate => 3-Methyl-2-oxobutanoate + H2O in the cytosol. Dihydroxy-acid dehydratase (2,3-dihydroxy-3-methylbutanoate) (EC 4.2.1.9), encoded by WP_073000962.1.
- 3-Methyl-2-oxobutanoate + Acetyl-CoA + H2O => 3-Carboxy-3-hydroxy-4-methylpentanoate + CoA + H+ in the cytosol. 2-isopropylmalate synthase (EC 2.3.3.13), encoded by WP_072999599.1 or WP_083570613.1.
- 2-Isopropylmaleate + H2O <=> 3-Carboxy-3-hydroxy-4-methylpentanoate in the cytosol. 2-isopropylmalate hydratase (EC 4.2.1.33), encoded by WP_072999597.1 or (WP_072999597.1 and WP_072999892.1).
- 2-Oxoglutarate + L-Valine <=> 3-Methyl-2-oxobutanoate + L-Glutamate in the cytosol. Valine transaminase (EC 2.6.1.6), encoded by WP_073000118.1 or WP_073003012.1 or WP_083570619.1.
- 2-Oxoglutarate + L-Isoleucine <=> (S)-3-Methyl-2-oxopentanoate + L-Glutamate in the cytosol. Isoleucine transaminase (EC 2.6.1.42), encoded by WP_073000118.1 or WP_073003012.1 or WP_083570619.1.
- 2-Oxoglutarate + L-Leucine <=> 4-Methyl-2-oxopentanoate + L-Glutamate in the cytosol. Leucine transaminase (EC 2.6.1.67), encoded by WP_073000118.1 or WP_073003012.1 or WP_083570619.1.
- 3-Carboxy-2-hydroxy-4-methylpentanoate + NAD+ => 3-Carboxy-4-methyl-2-oxopentanoate + H+ + NADH in the cytosol. 3-isopropylmalate dehydrogenase (EC 1.1.1.85), encoded by WP_072999594.1.
- 3-Carboxy-4-methyl-2-oxopentanoate + H+ => 4-Methyl-2-oxopentanoate + CO2 in the cytosol. 2-Oxo-4-methyl-3-carboxypentanoate decarboxylation (EC 1.1.1.85), spontaneous (no gene).
- 3-Carboxy-2-hydroxy-4-methylpentanoate <=> 2-Isopropylmaleate + H2O in the cytosol. 3-isopropylmalate dehydratase (EC 4.2.1.33), encoded by WP_072999597.1 or (WP_072999597.1 and WP_072999892.1).
- L-Threonine => 2-Oxobutanoate + Ammonium in the cytosol. L-threonine deaminase (EC 4.3.1.19), encoded by WP_072998231.1 or WP_072999591.1 or WP_073003073.1.
- 2-Oxobutanoate + H+ + Pyruvate => (S)-2-Aceto-2-hydroxybutanoate + CO2 in the cytosol. 2-aceto-2-hydroxybutanoate synthase (EC 2.2.1.6), encoded by (WP_073000960.1 and WP_073001151.1) or (WP_073000960.1 and WP_083570708.1).
- (S)-2-Aceto-2-hydroxybutanoate + H+ + NADPH <=> (R)-2,3-Dihydroxy-3-methylpentanoate + NADP+ in the cytosol. Ketol-acid reductoisomerase (2-Acetolactate) (EC 1.1.1.86), no gene assigned.
- (R)-2,3-Dihydroxy-3-methylpentanoate => (S)-3-Methyl-2-oxopentanoate + H2O in the cytosol. Dihydroxy-acid dehydratase (2,3-dihydroxy-3-methylpentanoate) (EC 4.2.1.9), encoded by WP_073000962.1.

Genes: WP_073000960.1, WP_073001151.1, WP_083570708.1, WP_073000962.1, WP_073000118.1, WP_073003012.1, WP_083570619.1, WP_072999594.1, WP_072999597.1, WP_072999892.1, WP_072999599.1, WP_083570613.1, WP_072998231.1, WP_072999591.1, WP_073003073.1